Target: KMT2B
Organism: Homo sapiens
Evidence: text mining, prediction, high-throughput screens or automatic expansion of pathway diagrams; not curated as such by hand
Identifier: Q9UMN6
Protein name: Histone-lysine N-methyltransferase 2B

Text-mined or predicted regulation:
1. CDK1 (Cyclin-dependent kinase 1) acts on KMT2B [NetworKIN; PMID 17570479]
2. MAPK10 (Mitogen-activated protein kinase 10) acts on KMT2B [NetworKIN; PMID 17570479]
3. KMT2A (Histone-lysine N-methyltransferase 2A) induces transcription of KMT2B [ExTRI; PMID 23358417]
4. Transcription factors without a cited paper, each regulates transcription of KMT2B: BATF, CTCF, ZNF263 [ENCODE-proximal]; EGR1 [HOCOMOCO, ReMap, DoRothEA confidence C]; FOXP2, ZNF766 [ReMap, DoRothEA confidence D]; MBD1 [ARACNe-GTEx, ReMap, DoRothEA confidence C]; SIX5 [ENCODE-proximal, ReMap, DoRothEA confidence D]; SOX9 [JASPAR, ReMap, DoRothEA confidence C]
5. Phosphorylation at Thr159 by CDK1 [KEA; PMID 17570479]; MAPK10 [KEA; PMID 17570479]